Methylglyoxal degradation in Legionella geestiana

Class: Secondary metabolite metabolism. Proteins placed by automatic annotation (unreviewed entries).

Sub-pathway: (R)-lactate from methylglyoxal
Step 2 of 2: hydroxyacylglutathione hydrolase (EC 3.1.2.6). Genes: gloB (Lgee_1001, A0A0W0TYY5)
  an S-(2-hydroxyacyl)glutathione + H2O = a 2-hydroxy carboxylate + glutathione + H(+) [RHEA:21864]
